Organism: Oropetium thomaeum
Source: MapMan bin assignment (PLAZA 5.0)

Genes assigned to this bin (2):
- Ot_Chr4_g07472
- Ot_Chr7_g10229

MapMan bin: Protein biosynthesis > ribosome biogenesis > large ribosomal subunit (LSU) > LSU proteome > component RPL22
Identifier: 17.1.2.1.22
Parent bin: Protein biosynthesis > ribosome biogenesis > large ribosomal subunit (LSU) > LSU proteome
